Pathway: Dioxin degradation - Photorhabdus luminescens
KEGG pathway plui00621
Organism: Photorhabdus luminescens (Prokaryotes > Bacteria > Enterobacteria > Photorhabdus)
The steps and any description are KEGG's general ones. This genome's genes are matched to them by orthology.
Class: Metabolism > Xenobiotics biodegradation and metabolism

Reactions
2-Hydroxy-2,4-pentadienoate => 4-Hydroxy-2-oxopentanoate. 2-Hydroxy-2,4-pentadienoate + H2O <=> 4-Hydroxy-2-oxopentanoate (R02601, EC 4.2.1.80). Catalysed by 2-oxopent-4-enoate/cis-2-oxohex-4-enoate hydratase: CE143_11265.
2-Hydroxymuconate <=> gamma-Oxalocrotonate (R03966, EC 5.3.2.6). Catalysed by 4-oxalocrotonate tautomerase: CE143_01445.
